Pathway: Phosphotransferase system (PTS) - Mesomycoplasma hyopneumoniae 232
KEGG pathway mhy02060
Organism: Mesomycoplasma hyopneumoniae 232 (Prokaryotes > Bacteria > Mycoplasmatota > Mesomycoplasma)
Derived from the reference map by orthology, which does not show that the pathway is active here.
Class: Environmental Information Processing > Membrane transport

Interactions and regulation (reference wiring, genes placed by orthology):
ptsI activates ptsH by phosphorylation.
ptsH activates mhp629 [crr], nagE, mtlF/mtlA and the complex of sgaT + sgaA/mhp573 [ulaC] + sgaB/mhp572 [ulaB] by phosphorylation.
mhp629 [crr] is linked to D-Glucose 6-phosphate (relation type not given).
nagE is linked to N-Acetyl-D-glucosamine 6-phosphate (relation type not given).
mhp629 [crr] is linked to Maltose 6'-phosphate/D-Glucose 6-phosphate (relation type not given).
mhp629 [crr] is linked to Arbutin 6-phosphate/Salicin 6-phosphate/6-Phospho-beta-D-glucosyl-(1,4)-D-glucose (relation type not given).
mhp629 [crr] is linked to N-Acetylmuramic acid 6-phosphate (relation type not given).
mhp629 [crr] is linked to alpha,alpha'-Trehalose 6-phosphate (relation type not given).
mtlF/mtlA is linked to D-Mannitol 1-phosphate (relation type not given).
The complex of sgaT + sgaA/mhp573 [ulaC] + sgaB/mhp572 [ulaB] is linked to L-Ascorbate 6-phosphate (relation type not given).
ptsH activates mhp490 [fruA] by phosphorylation.
D-Glucose is linked to mhp629 [crr] (relation type not given).
N-Acetyl-D-glucosamine is linked to nagE (relation type not given).
Maltose/D-Glucose is linked to mhp629 [crr] (relation type not given).
Arbutin/Salicin/Cellobiose is linked to mhp629 [crr] (relation type not given).
alpha,alpha-Trehalose is linked to mhp629 [crr] (relation type not given).
N-Acetylmuramate is linked to mhp629 [crr] (relation type not given).
Mannitol is linked to mtlF/mtlA (relation type not given).
Ascorbate is linked to the complex of sgaT + sgaA/mhp573 [ulaC] + sgaB/mhp572 [ulaB] (relation type not given).

Genes:
mhp490: fructose PTS system EIIBC or EIIC component [K02770; EC 2.7.1.202]
mhp629: sugar PTS system EIIA component [K02777; EC 2.7.1.-]
ptsH (mhp628): phosphocarrier protein HPr [K02784]
mtlF (mhp567): mannitol PTS system EIIA component [K02798; EC 2.7.1.197]
mtlA (mhp569): mannitol PTS system EIICBA or EIICB component [K02800; EC 2.7.1.197]
nagE (mhp590): N-acetylglucosamine PTS system EIICBA or EIICB component [K02804; EC 2.7.1.193]
sgaA (mhp386): ascorbate PTS system EIIA or EIIAB component [K02821; EC 2.7.1.194]
mhp573: ascorbate PTS system EIIA or EIIAB component [K02821; EC 2.7.1.194]
sgaB (mhp387): ascorbate PTS system EIIB component [K02822; EC 2.7.1.194]
mhp572: ascorbate PTS system EIIB component [K02822; EC 2.7.1.194]
sgaT (mhp388): ascorbate PTS system EIIC component [K03475]
sgaT (mhp571): ascorbate PTS system EIIC component [K03475]
ptsI (mhp470): phosphoenolpyruvate-protein phosphotransferase (PTS system enzyme I) [K08483; EC 2.7.3.9]
